Pathway: Photosynthesis - antenna proteins - Solanum tuberosum (potato)
KEGG pathway sot00196
Organism: Solanum tuberosum (potato) (Eukaryotes > Plants > Eudicots > Nightshade family)
Genes are placed on KEGG's reference pathway by orthology. The organism may not use every step.
Class: Metabolism > Energy metabolism

[Genes]
- 102587257: chlorophyll a-b binding protein 6A, chloroplastic-like [K08907]
- 102586581: chlorophyll a-b binding protein 6A, chloroplastic [K08907]
- 102594790: chlorophyll a-b binding protein 7, chloroplastic [K08908]
- 102580711: chlorophyll a-b binding protein, chloroplastic [K08908]
- Lhca3 (102601093): chlorophyll a-b binding protein 8, chloroplastic [K08909]
- 102589781: chlorophyll a-b binding protein 8, chloroplastic-like [K08909]
- cab1 (102596966): chlorophyll a-b binding protein 4, chloroplastic-like [K08910]
- 102583646: chlorophyll a-b binding protein 4, chloroplastic-like [K08910]
- 102590384: chlorophyll a-b binding protein P4, chloroplastic [K08911]
- 102596765: chlorophyll a-b binding protein 1B, chloroplastic-like [K08912]
- 102598575: chlorophyll a-b binding protein 3C, chloroplastic-like [K08912]
- 102589532: chlorophyll a-b binding protein 1C, chloroplastic-like [K08912]
- 102603980: chlorophyll a-b binding protein 3C, chloroplastic-like [K08912]
- 102605549: chlorophyll a-b binding protein 3C, chloroplastic [K08912]
- 102586241: chlorophyll a-b binding protein 40, chloroplastic [K08912]
- 102594096: chlorophyll a-b binding protein 1C, chloroplastic [K08912]
- 102597090: chlorophyll a-b binding protein 1C, chloroplastic-like [K08912]
- 102604320: chlorophyll a-b binding protein 3C, chloroplastic-like [K08912]
- 102604990: chlorophyll a-b binding protein 3C, chloroplastic-like [K08912]
- 102605888: chlorophyll a-b binding protein 3C, chloroplastic-like [K08912]
- 102578242: chlorophyll a-b binding protein 3C, chloroplastic-like [K08912]
- 102589865: chlorophyll a-b binding protein 1B, chloroplastic-like [K08912]
- Lhcb1-2 (102593779): chlorophyll a-b binding protein 1C, chloroplastic [K08912]
- Lhcb1-6 (102594652): chlorophyll a-b binding protein 1C, chloroplastic-like [K08912]
- 107058602: chlorophyll a-b binding protein 1B, chloroplastic-like [K08912]
- 102606321: chlorophyll a-b binding protein 5, chloroplastic [K08913]
- 102594074: chlorophyll a-b binding protein 4, chloroplastic [K08913]
- 102584787: chlorophyll a-b binding protein 13, chloroplastic [K08914]
- 102586284: chlorophyll a-b binding protein 13, chloroplastic [K08914]
- 102583949: chlorophyll a-b binding protein CP29.1, chloroplastic-like [K08915]
- 102584316: chlorophyll a-b binding protein CP26, chloroplastic [K08916]
- 102586172: chlorophyll a-b binding protein CP24 10B, chloroplastic [K08917]
- 102586836: chlorophyll a-b binding protein CP24 10A, chloroplastic [K08917]
- 102590605: chlorophyll a-b binding protein of LHCII type 1 [K14172]
